One subsystem of EMBL GEMs Arenimonas composti TR7 09 DSM 18010, a genome-scale metabolic model of Arenimonas composti TR7 09 DSM 18010: 114 reactions and 20 genes.
The model file names no subsystems; reactions are grouped by the subsystem or pathway that their identifiers have in BiGG, VMH, KEGG or MetaCyc, so a group may be only a fragment of its pathway.

- 2-Acyl-sn-glycero-3-phosphoethanolamine (n-C14:1) + ATP + Tetradecenoate (n-C14:1) → AMP + Phosphatidylethanolamine (ditetradec-7-enoyl, n-C14:1) + Diphosphate in the cytosol. 2-acyl-glycerophospho-ethanolamine acyltransferase (n-C14:1), encoded by WP_026817394.1.
- 2-Acyl-sn-glycero-3-phosphoethanolamine (n-C16:0) + ATP + Hexadecanoate (n-C16:0) → AMP + Phosphatidylethanolamine (dihexadecanoyl, n-C16:0) + Diphosphate in the cytosol. 2-acyl-glycerophospho-ethanolamine acyltransferase (n-C16:0) (EC 2.3.1.40), encoded by WP_026817394.1.
- 2-Acyl-sn-glycero-3-phosphoethanolamine (n-C18:0) + ATP + Octadecanoate (n-C18:0) → AMP + Phosphatidylethanolamine (dioctadecanoyl, n-C18:0) + Diphosphate in the cytosol. 2-acyl-glycerophospho-ethanolamine acyltransferase (n-C18:0) (EC 2.3.1.40), encoded by WP_026817394.1.
- H+ + Myristoyl-ACP (n-C14:0ACP) + Phosphate → Acyl carrier protein + Tetradecanoyl-phosphate (n-C14:0) in the cytosol. Acyl-(acyl carrier protein):phosphate acyltransferase (C14:0), no gene assigned.
- Glycerol 3-phosphate + Tetradecanoyl-phosphate (n-C14:0) → 1-tetradecanoyl-sn-glycerol 3-phosphate + H+ + Phosphate in the cytosol. Acyl-phosphate:glycerol-3-phosphate acyltransferase (C14:0), encoded by WP_026817003.1.
- 1-tetradecanoyl-sn-glycerol 3-phosphate + Myristoyl-ACP (n-C14:0ACP) → Acyl carrier protein + 1,2-ditetradecanoyl-sn-glycerol 3-phosphate in the cytosol. 1-tetradecanoyl-sn-glycerol 3-phosphate O-acyltransferase (n-C14:0) (EC 2.3.1.51), encoded by WP_026816874.1 or WP_081683230.1.
- CTP + H+ + 1,2-ditetradecanoyl-sn-glycerol 3-phosphate → CDP-1,2-ditetradecanoylglycerol + Diphosphate in the cytosol. CDP-diacylglycerol synthetase (n-C14:0) (EC 2.7.7.41), encoded by WP_026815676.1 or WP_026816876.1.
- CDP-1,2-ditetradecanoylglycerol + Glycerol 3-phosphate → CMP + H+ + Phosphatidylglycerophosphate (ditetradecanoyl, n-C14:0) in the cytosol. Phosphatidylglycerol synthase (n-C14:0), encoded by WP_026816597.1 or WP_043798438.1.
- H2O + Phosphatidylglycerophosphate (ditetradecanoyl, n-C14:0) → Phosphatidylglycerol (ditetradecanoyl, n-C14:0) + Phosphate in the cytosol. Phosphatidylglycerol phosphate phosphatase (n-C14:0), encoded by WP_051239560.1.
- CDP-1,2-ditetradecanoylglycerol + L-Serine → CMP + H+ + Phosphatidylserine (ditetradecanoyl, n-C14:0) in the cytosol. Phosphatidylserine syntase (n-C14:0), encoded by WP_043797423.1.
- H+ + Phosphatidylserine (ditetradecanoyl, n-C14:0) → CO2 + Phosphatidylethanolamine (ditetradecanoyl, n-C14:0) in the cytosol. Phosphatidylserine decarboxylase (n-C14:0), encoded by WP_026815720.1.
- H2O + 1,2-ditetradecanoyl-sn-glycerol 3-phosphate → 1,2-Diacyl-sn-glycerol (ditetradecanoyl, n-C14:0) + Phosphate in the cytosol. Phosphatidate phosphatase (n-C14:0), no gene assigned.
- 1,2-Diacyl-sn-glycerol (ditetradecanoyl, n-C14:0) + ATP → ADP + H+ + 1,2-ditetradecanoyl-sn-glycerol 3-phosphate in the cytosol. Diacylglycerol kinase (n-C14:0), encoded by WP_026817613.1.
- H+ + Phosphate + Cis-tetradec-7-enoyl-[acyl-carrier protein] (n-C14:1) → Acyl carrier protein + Tetradecanoyl-phosphate (n-C14:1) in the cytosol. Acyl-(acyl carrier protein):phosphate acyltransferase (C14:1), no gene assigned.
- Glycerol 3-phosphate + Tetradecanoyl-phosphate (n-C14:1) → 1-tetradec-7-enoyl-sn-glycerol 3-phosphate + H+ + Phosphate in the cytosol. Acyl-phosphate:glycerol-3-phosphate acyltransferase (C14:1), encoded by WP_026817003.1.
- 1-tetradec-7-enoyl-sn-glycerol 3-phosphate + Cis-tetradec-7-enoyl-[acyl-carrier protein] (n-C14:1) → Acyl carrier protein + 1,2-ditetradec-7-enoyl-sn-glycerol 3-phosphate in the cytosol. 1-tetradec-7-enoyl-sn-glycerol 3-phosphate O-acyltransferase (n-C14:1) (EC 2.3.1.51), encoded by WP_026816874.1 or WP_081683230.1.
- CTP + H+ + 1,2-ditetradec-7-enoyl-sn-glycerol 3-phosphate → CDP-1,2-ditetradec-7-enoylglycerol + Diphosphate in the cytosol. CDP-diacylglycerol synthetase (n-C14:1) (EC 2.7.7.41), encoded by WP_026815676.1 or WP_026816876.1.
- CDP-1,2-ditetradec-7-enoylglycerol + Glycerol 3-phosphate → CMP + H+ + Phosphatidylglycerophosphate (ditetradec-7-enoyl, n-C14:1) in the cytosol. Phosphatidylglycerol synthase (n-C14:1), encoded by WP_026816597.1 or WP_043798438.1.
- H2O + Phosphatidylglycerophosphate (ditetradec-7-enoyl, n-C14:1) → Phosphatidylglycerol (ditetradec-7-enoyl, n-C14:1) + Phosphate in the cytosol. Phosphatidylglycerol phosphate phosphatase (n-C14:1), encoded by WP_051239560.1.
- CDP-1,2-ditetradec-7-enoylglycerol + L-Serine → CMP + H+ + Phosphatidylserine (ditetradec-7-enoyl, n-C14:1) in the cytosol. Phosphatidylserine syntase (n-C14:1), encoded by WP_043797423.1.
- H+ + Phosphatidylserine (ditetradec-7-enoyl, n-C14:1) → CO2 + Phosphatidylethanolamine (ditetradec-7-enoyl, n-C14:1) in the cytosol. Phosphatidylserine decarboxylase (n-C14:1), encoded by WP_026815720.1.
- H2O + 1,2-ditetradec-7-enoyl-sn-glycerol 3-phosphate → 1,2-Diacyl-sn-glycerol (ditetradec-7-enoyl, n-C14:1) + Phosphate in the cytosol. Phosphatidate phosphatase (n-C14:1), no gene assigned.
- 1,2-Diacyl-sn-glycerol (ditetradec-7-enoyl, n-C14:1) + ATP → ADP + H+ + 1,2-ditetradec-7-enoyl-sn-glycerol 3-phosphate in the cytosol. Diacylglycerol kinase (n-C14:1), encoded by WP_026817613.1.
- 1,2-Diacyl-sn-glycerol (dihexadecanoyl, n-C16:0) + ATP → ADP + H+ + 1,2-dihexadecanoyl-sn-glycerol 3-phosphate in the cytosol. Diacylglycerol kinase (n-C16:0) (EC 2.7.1.107), encoded by WP_026817613.1.
- CTP + H+ + 1,2-dihexadecanoyl-sn-glycerol 3-phosphate → CDP-1,2-dihexadecanoylglycerol + Diphosphate in the cytosol. CDP-diacylglycerol synthetase (n-C16:0) (EC 2.7.7.41), encoded by WP_026815676.1 or WP_026816876.1.
- CDP-1,2-dihexadecanoylglycerol + Myo-Inositol → CMP + H+ + Phosphatidyl 1D myo inositol in the cytosol. CDPPT160, encoded by WP_051239759.1.
- CDP-1,2-dihexadecanoylglycerol + Glycerol 3-phosphate → CMP + H+ + Phosphatidylglycerophosphate (dihexadecanoyl, n-C16:0) in the cytosol. Phosphatidylglycerol synthase (n-C16:0) (EC 2.7.8.5), encoded by WP_026816597.1 or WP_043798438.1.
- H2O + Phosphatidylglycerophosphate (dihexadecanoyl, n-C16:0) → Phosphatidylglycerol (dihexadecanoyl, n-C16:0) + Phosphate in the cytosol. Phosphatidylglycerol phosphate phosphatase (n-C16:0) (EC 3.1.3.27), encoded by WP_051239560.1.
- CDP-1,2-dihexadecanoylglycerol + L-Serine → CMP + H+ + Phosphatidylserine (dihexadecanoyl, n-C16:0) in the cytosol. Phosphatidylserine syntase (n-C16:0) (EC 2.7.8.8), encoded by WP_043797423.1.
- H+ + Phosphatidylserine (dihexadecanoyl, n-C16:0) → CO2 + Phosphatidylethanolamine (dihexadecanoyl, n-C16:0) in the cytosol. Phosphatidylserine decarboxylase (n-C16:0) (EC 4.1.1.65), encoded by WP_026815720.1.
- 1,2-Diacyl-sn-glycerol (dihexadec-9-enoyl, n-C16:1) + ATP → ADP + H+ + 1,2-dihexadec-9-enoyl-sn-glycerol 3-phosphate in the cytosol. Diacylglycerol kinase (n-C16:1), encoded by WP_026817613.1.
- CTP + H+ + 1,2-dihexadec-9-enoyl-sn-glycerol 3-phosphate → CDP-1,2-dihexadec-9-enoylglycerol + Diphosphate in the cytosol. CDP-diacylglycerol synthetase (n-C16:1) (EC 2.7.7.41), encoded by WP_026815676.1 or WP_026816876.1.
- CDP-1,2-dihexadec-9-enoylglycerol + Glycerol 3-phosphate → CMP + H+ + Phosphatidylglycerophosphate (dihexadec-9-enoyl, n-C16:1) in the cytosol. Phosphatidylglycerol synthase (n-C16:1) (EC 2.7.8.5), encoded by WP_026816597.1 or WP_043798438.1.
- H2O + Phosphatidylglycerophosphate (dihexadec-9-enoyl, n-C16:1) → Phosphatidylglycerol (dihexadec-9-enoyl, n-C16:1) + Phosphate in the cytosol. Phosphatidylglycerol phosphate phosphatase (n-C16:1) (EC 3.1.3.27), encoded by WP_051239560.1.
- CDP-1,2-dihexadec-9-enoylglycerol + L-Serine → CMP + H+ + Phosphatidylserine (dihexadec-9-enoyl, n-C16:1) in the cytosol. Phosphatidylserine syntase (n-C16:1) (EC 2.7.8.8), encoded by WP_043797423.1.
- H+ + Phosphatidylserine (dihexadec-9-enoyl, n-C16:1) → CO2 + Phosphatidylethanolamine (dihexadec-9enoyl, n-C16:1) in the cytosol. Phosphatidylserine decarboxylase (n-C16:1) (EC 4.1.1.65), encoded by WP_026815720.1.
- 1,2-Diacyl-sn-glycerol (dioctadec-11-enoyl, n-C18:1) + ATP → ADP + H+ + 1,2-dioctadec-11-enoyl-sn-glycerol 3-phosphate in the cytosol. Diacylglycerol kinase (n-C18:1), encoded by WP_026817613.1.
- CTP + H+ + 1,2-dioctadec-11-enoyl-sn-glycerol 3-phosphate → CDP-1,2-dioctadec-11-enoylglycerol + Diphosphate in the cytosol. CDP-diacylglycerol synthetase (n-C18:1) (EC 2.7.7.41), encoded by WP_026815676.1 or WP_026816876.1.
- CDP-1,2-dioctadec-11-enoylglycerol + Glycerol 3-phosphate → CMP + H+ + Phosphatidylglycerophosphate (dioctadec-11-enoyl, n-C18:1) in the cytosol. Phosphatidylglycerol synthase (n-C18:1) (EC 2.7.8.5), encoded by WP_026816597.1 or WP_043798438.1.
- H2O + Phosphatidylglycerophosphate (dioctadec-11-enoyl, n-C18:1) → Phosphatidylglycerol (dioctadec-11-enoyl, n-C18:1) + Phosphate in the cytosol. Phosphatidylglycerol phosphate phosphatase (n-C18:1) (EC 3.1.3.27), encoded by WP_051239560.1.
- CDP-1,2-dioctadec-11-enoylglycerol + L-Serine → CMP + H+ + Phosphatidylserine (dioctadec-11-enoyl, n-C18:1) in the cytosol. Phosphatidylserine syntase (n-C18:1) (EC 2.7.8.8), encoded by WP_043797423.1.
- H+ + Phosphatidylserine (dioctadec-11-enoyl, n-C18:1) → CO2 + Phosphatidylethanolamine (dioctadec-11-enoyl, n-C18:1) in the cytosol. Phosphatidylserine decarboxylase (n-C18:1) (EC 4.1.1.65), encoded by WP_026815720.1.
- Dihydroxyacetone phosphate + H+ + NADPH → Glycerol 3-phosphate + NADP+ in the cytosol. Glycerol-3-phosphate dehydrogenase (NADP) (EC 1.1.1.94), encoded by WP_026817191.1.
- Dodecanoyl-ACP (n-C12:0ACP) + Glycerol 3-phosphate → 1-dodecanoyl-sn-glycerol 3-phosphate + Acyl carrier protein in the cytosol. Glycerol-3-phosphate acyltransferase (C12:0) (EC 2.3.1.15), encoded by WP_051240032.1.
- 1-dodecanoyl-sn-glycerol 3-phosphate + Dodecanoyl-ACP (n-C12:0ACP) → Acyl carrier protein + 1,2-didodecanoyl-sn-glycerol 3-phosphate in the cytosol. 1-tetradecanoyl-sn-glycerol 3-phosphate O-acyltransferase (n-C12:0) (EC 2.3.1.51), encoded by WP_026816874.1 or WP_081683230.1.
- CTP + H+ + 1,2-didodecanoyl-sn-glycerol 3-phosphate → CDP-1,2-didodecanoylglycerol + Diphosphate in the cytosol. CDP-diacylglycerol synthetase (n-C12:0) (EC 2.7.7.41), encoded by WP_026815676.1 or WP_026816876.1.
- CDP-1,2-didodecanoylglycerol + Glycerol 3-phosphate → CMP + H+ + Phosphatidylglycerophosphate (didodecanoyl, n-C12:0) in the cytosol. Phosphatidylglycerol synthase (n-C12:0) (EC 2.7.8.5), encoded by WP_026816597.1 or WP_043798438.1.
- H2O + Phosphatidylglycerophosphate (didodecanoyl, n-C12:0) → Phosphatidylglycerol (didodecanoyl, n-C12:0) + Phosphate in the cytosol. Phosphatidylglycerol phosphate phosphatase (n-C14:0) (EC 3.1.3.27), encoded by WP_051239560.1.
- CDP-1,2-didodecanoylglycerol + L-Serine → CMP + H+ + Phosphatidylserine (didodecanoyl, n-C12:0) in the cytosol. Phosphatidylserine syntase (n-C12:0) (EC 2.7.8.8), encoded by WP_043797423.1.
- H+ + Phosphatidylserine (didodecanoyl, n-C12:0) → CO2 + Phosphatidylethanolamine (didodecanoyl, n-C12:0) in the cytosol. Phosphatidylserine decarboxylase (n-C12:0) (EC 4.1.1.65), encoded by WP_026815720.1.
- H2O + 1,2-didodecanoyl-sn-glycerol 3-phosphate → 1,2-Diacyl-sn-glycerol (didodecanoyl, n-C12:0) + Phosphate in the cytosol. Phosphatidate phosphatase (n-C12:0), no gene assigned.
- 1,2-Diacyl-sn-glycerol (didodecanoyl, n-C12:0) + ATP → ADP + H+ + 1,2-didodecanoyl-sn-glycerol 3-phosphate in the cytosol. Diacylglycerol kinase (n-C12:0), encoded by WP_026817613.1.
- Glycerol 3-phosphate + Palmitoyl-ACP (n-C16:0ACP) → 1-hexadecanoyl-sn-glycerol 3-phosphate + Acyl carrier protein in the cytosol. Glycerol-3-phosphate acyltransferase (C16:0) (EC 2.3.1.15), encoded by WP_051240032.1.
- 1-hexadecanoyl-sn-glycerol 3-phosphate + Palmitoyl-ACP (n-C16:0ACP) → Acyl carrier protein + 1,2-dihexadecanoyl-sn-glycerol 3-phosphate in the cytosol. 1-hexadecanoyl-sn-glycerol 3-phosphate O-acyltransferase (n-C16:0) (EC 2.3.1.51), encoded by WP_026816874.1 or WP_081683230.1.
- Glycerol 3-phosphate + Cis-hexadec-9-enoyl-[acyl-carrier protein] (n-C16:1) → 1-hexadec-9-enoyl-sn-glycerol 3-phosphate + Acyl carrier protein in the cytosol. Glycerol-3-phosphate acyltransferase (C16:1) (EC 2.3.1.15), encoded by WP_051240032.1.
- 1-hexadec-9-enoyl-sn-glycerol 3-phosphate + Cis-hexadec-9-enoyl-[acyl-carrier protein] (n-C16:1) → Acyl carrier protein + 1,2-dihexadec-9-enoyl-sn-glycerol 3-phosphate in the cytosol. 1-hexadec-7-enoyl-sn-glycerol 3-phosphate O-acyltransferase (n-C16:1) (EC 2.3.1.51), encoded by WP_026816874.1 or WP_081683230.1.
- Glycerol 3-phosphate + Octadecanoyl-ACP (n-C18:0ACP) → 1-octadecanoyl-sn-glycerol 3-phosphate + Acyl carrier protein in the cytosol. Glycerol-3-phosphate acyltransferase (C18:0) (EC 2.3.1.15), encoded by WP_051240032.1.
- 1-octadecanoyl-sn-glycerol 3-phosphate + Octadecanoyl-ACP (n-C18:0ACP) → Acyl carrier protein + 1,2-dioctadecanoyl-sn-glycerol 3-phosphate in the cytosol. 1-octadecanoyl-sn-glycerol 3-phosphate O-acyltransferase (n-C18:0) (EC 2.3.1.51), encoded by WP_026816874.1 or WP_081683230.1.
- CTP + H+ + 1,2-dioctadecanoyl-sn-glycerol 3-phosphate → CDP-1,2-dioctadecanoylglycerol + Diphosphate in the cytosol. CDP-diacylglycerol synthetase (n-C18:0) (EC 2.7.7.41), encoded by WP_026815676.1 or WP_026816876.1.
- CDP-1,2-dioctadecanoylglycerol + Glycerol 3-phosphate → CMP + H+ + Phosphatidylglycerophosphate (dioctadecanoyl, n-C18:0) in the cytosol. Phosphatidylglycerol synthase (n-C18:0) (EC 2.7.8.5), encoded by WP_026816597.1 or WP_043798438.1.
- H2O + Phosphatidylglycerophosphate (dioctadecanoyl, n-C18:0) → Phosphatidylglycerol (dioctadecanoyl, n-C18:0) + Phosphate in the cytosol. Phosphatidylglycerol phosphate phosphatase (n-C18:0) (EC 3.1.3.27), encoded by WP_051239560.1.
- CDP-1,2-dioctadecanoylglycerol + L-Serine → CMP + H+ + Phosphatidylserine (dioctadecanoyl, n-C18:0) in the cytosol. Phosphatidylserine syntase (n-C18:0) (EC 2.7.8.8), encoded by WP_043797423.1.
- H+ + Phosphatidylserine (dioctadecanoyl, n-C18:0) → CO2 + Phosphatidylethanolamine (dioctadecanoyl, n-C18:0) in the cytosol. Phosphatidylserine decarboxylase (n-C18:0) (EC 4.1.1.65), encoded by WP_026815720.1.
- H2O + 1,2-dioctadecanoyl-sn-glycerol 3-phosphate → 1,2-Diacyl-sn-glycerol (dioctadecanoyl, n-C18:0) + Phosphate in the cytosol. Phosphatidate phosphatase (n-C18:0), no gene assigned.
- 1,2-Diacyl-sn-glycerol (dioctadecanoyl, n-C18:0) + ATP → ADP + H+ + 1,2-dioctadecanoyl-sn-glycerol 3-phosphate in the cytosol. Diacylglycerol kinase (n-C18:0), encoded by WP_026817613.1.
- Glycerol 3-phosphate + Cis-octadec-11-enoyl-[acyl-carrier protein] (n-C18:1) → 1-octadec-11-enoyl-sn-glycerol 3-phosphate + Acyl carrier protein in the cytosol. Glycerol-3-phosphate acyltransferase (C18:1) (EC 2.3.1.15), encoded by WP_051240032.1.
- 1-octadec-11-enoyl-sn-glycerol 3-phosphate + Cis-octadec-11-enoyl-[acyl-carrier protein] (n-C18:1) → Acyl carrier protein + 1,2-dioctadec-11-enoyl-sn-glycerol 3-phosphate in the cytosol. 1-octadec-7-enoyl-sn-glycerol 3-phosphate O-acyltransferase (n-C18:1) (EC 2.3.1.51), encoded by WP_026816874.1 or WP_081683230.1.
- Sn-Glycero-3-phosphoethanolamine + H2O → Ethanolamine + Glycerol 3-phosphate + H+ in the cytosol. Glycerophosphodiester phosphodiesterase (Glycerophosphoethanolamine) (EC 3.1.4.46), encoded by WP_043798369.1.
- H2O + Phosphatidylglycerophosphate (didodecanoyl, n-C12:0) → Phosphatidylglycerol (didodecanoyl, n-C12:0) + Phosphate in the periplasm. Phosphatidylglycerol phosphate phosphatase (periplasm, n-C14:0) (EC 3.1.3.27), encoded by WP_051239560.1.
- 2 Phosphatidylglycerol (didodecanoyl, n-C12:0) ⇌ Cardiolipin (tetradodecanoyl, n-C12:0) + Glycerol in the periplasm. Cardiolipin synthase (periplasmic, n-C12:0), encoded by WP_026816074.1 or WP_026817119.1 or WP_026817155.1.
- Cardiolipin (tetradodecanoyl, n-C12:0) + H2O → H+ + 1,2-didodecanoyl-sn-glycerol 3-phosphate + Phosphatidylglycerol (didodecanoyl, n-C12:0) in the periplasm. Cardiolipin hydrolase (periplasm, n-C12:0), no gene assigned.
- H2O + 1,2-didodecanoyl-sn-glycerol 3-phosphate → 1-dodecanoyl-sn-glycerol 3-phosphate + Dodecanoate (n-C12:0) + H+ in the periplasm. Phospholipase A2 (phosphatidate, n-C12:0) (periplasm) (EC 3.1.1.4), no gene assigned.
- 1-dodecanoyl-sn-glycerol 3-phosphate + H2O → Dodecanoate (n-C12:0) + Glycerol 3-phosphate + H+ in the periplasm. Lysophospholipase L1 (2-acylglycerophosphotidate, n-C12:0) (periplasm) (EC 3.1.1.5), encoded by WP_081683231.1.
- 2 Phosphatidylglycerol (ditetradecanoyl, n-C14:0) ⇌ Cardiolipin (tetratetradecanoyl, n-C14:0) + Glycerol in the periplasm. Cardiolipin synthase (periplasmic, n-C14:0), encoded by WP_026816074.1 or WP_026817119.1 or WP_026817155.1.
- Cardiolipin (tetratetradecanoyl, n-C14:0) + H2O → H+ + 1,2-ditetradecanoyl-sn-glycerol 3-phosphate + Phosphatidylglycerol (ditetradecanoyl, n-C14:0) in the periplasm. Cardiolipin hydrolase (periplasm, n-C14:0), no gene assigned.
- H2O + 1,2-ditetradecanoyl-sn-glycerol 3-phosphate → 1-tetradecanoyl-sn-glycerol 3-phosphate + H+ + Tetradecanoate (n-C14:0) in the periplasm. Phospholipase A2 (phosphatidate, n-C14:0) (periplasm) (EC 3.1.1.4), no gene assigned.
- 1-tetradecanoyl-sn-glycerol 3-phosphate + H2O → Glycerol 3-phosphate + H+ + Tetradecanoate (n-C14:0) in the periplasm. Lysophospholipase L1 (2-acylglycerophosphotidate, n-C14:0) (periplasm) (EC 3.1.1.5), encoded by WP_081683231.1.
- 2 Phosphatidylglycerol (ditetradec-7-enoyl, n-C14:1) ⇌ Cardiolipin (tetratetradec-7-enoyl, n-C14:1) + Glycerol in the periplasm. Cardiolipin synthase (periplasmic, n-C14:1), encoded by WP_026816074.1 or WP_026817119.1 or WP_026817155.1.
- Cardiolipin (tetratetradec-7-enoyl, n-C14:1) + H2O → H+ + 1,2-ditetradec-7-enoyl-sn-glycerol 3-phosphate + Phosphatidylglycerol (ditetradec-7-enoyl, n-C14:1) in the periplasm. Cardiolipin hydrolase (periplasm, n-C14:1), no gene assigned.
- H2O + 1,2-ditetradec-7-enoyl-sn-glycerol 3-phosphate → 1-tetradec-7-enoyl-sn-glycerol 3-phosphate + H+ + Tetradecenoate (n-C14:1) in the periplasm. Phospholipase A2 (phosphatidate, n-C14:1) (periplasm) (EC 3.1.1.4), no gene assigned.
- 1-tetradec-7-enoyl-sn-glycerol 3-phosphate + H2O → Glycerol 3-phosphate + H+ + Tetradecenoate (n-C14:1) in the periplasm. Lysophospholipase L1 (2-acylglycerophosphotidate, n-C14:1) (periplasm) (EC 3.1.1.5), encoded by WP_081683231.1.
- 2 Phosphatidylglycerol (dihexadecanoyl, n-C16:0) ⇌ Cardiolipin (tetrahexadecanoyl, n-C16:0) + Glycerol in the periplasm. Cardiolipin synthase (periplasmic, n-C16:0), encoded by WP_026816074.1 or WP_026817119.1 or WP_026817155.1.
- Cardiolipin (tetrahexadecanoyl, n-C16:0) + H2O → H+ + 1,2-dihexadecanoyl-sn-glycerol 3-phosphate + Phosphatidylglycerol (dihexadecanoyl, n-C16:0) in the periplasm. Cardiolipin hydrolase (periplasm, n-C16:0), no gene assigned.
- H2O + 1,2-dihexadecanoyl-sn-glycerol 3-phosphate → 1-hexadecanoyl-sn-glycerol 3-phosphate + H+ + Hexadecanoate (n-C16:0) in the periplasm. Phospholipase A2 (phosphatidate, n-C16:0) (periplasm) (EC 3.1.1.4), no gene assigned.
- 1-hexadecanoyl-sn-glycerol 3-phosphate + H2O → Glycerol 3-phosphate + H+ + Hexadecanoate (n-C16:0) in the periplasm. Lysophospholipase L1 (2-acylglycerophosphotidate, n-C16:0) (periplasm) (EC 3.1.1.5), encoded by WP_081683231.1.
- 2 Phosphatidylglycerol (dihexadec-9-enoyl, n-C16:1) ⇌ Cardiolipin (tetrahexadec-9-enoyl, n-C16:1) + Glycerol in the periplasm. Cardiolipin synthase (periplasmic, n-C16:1), encoded by WP_026816074.1 or WP_026817119.1 or WP_026817155.1.
- Cardiolipin (tetrahexadec-9-enoyl, n-C16:1) + H2O → H+ + 1,2-dihexadec-9-enoyl-sn-glycerol 3-phosphate + Phosphatidylglycerol (dihexadec-9-enoyl, n-C16:1) in the periplasm. Cardiolipin hydrolase (periplasm, n-C16:1), no gene assigned.
- H2O + 1,2-dihexadec-9-enoyl-sn-glycerol 3-phosphate → 1-hexadec-9-enoyl-sn-glycerol 3-phosphate + H+ + Hexadecenoate (n-C16:1) in the periplasm. Phospholipase A2 (phosphatidate, n-C16:1) (periplasm), no gene assigned.
- 1-hexadec-9-enoyl-sn-glycerol 3-phosphate + H2O → Glycerol 3-phosphate + H+ + Hexadecenoate (n-C16:1) in the periplasm. Lysophospholipase L1 (2-acylglycerophosphotidate, n-C16:1) (periplasm), encoded by WP_081683231.1.
- 2 Phosphatidylglycerol (dioctadecanoyl, n-C18:0) ⇌ Cardiolipin (tetraoctadecanoyl, n-C18:0) + Glycerol in the periplasm. Cardiolipin synthase (periplasmic, n-C18:0), encoded by WP_026816074.1 or WP_026817119.1 or WP_026817155.1.
- Cardiolipin (tetraoctadecanoyl, n-C18:0) + H2O → H+ + 1,2-dioctadecanoyl-sn-glycerol 3-phosphate + Phosphatidylglycerol (dioctadecanoyl, n-C18:0) in the periplasm. Cardiolipin hydrolase (periplasm, n-C18:0), no gene assigned.
- H2O + 1,2-dioctadecanoyl-sn-glycerol 3-phosphate → 1-octadecanoyl-sn-glycerol 3-phosphate + H+ + Octadecanoate (n-C18:0) in the periplasm. Phospholipase A2 (phosphatidate, n-C18:0) (periplasm) (EC 3.1.1.4), no gene assigned.
- 1-octadecanoyl-sn-glycerol 3-phosphate + H2O → Glycerol 3-phosphate + H+ + Octadecanoate (n-C18:0) in the periplasm. Lysophospholipase L1 (2-acylglycerophosphotidate, n-C18:0) (periplasm) (EC 3.1.1.5), encoded by WP_081683231.1.
- 2 Phosphatidylglycerol (dioctadec-11-enoyl, n-C18:1) ⇌ Cardiolipin (tetraoctadec-11-enoyl, n-C18:1) + Glycerol in the periplasm. Cardiolipin synthase (periplasmic, n-C18:1), encoded by WP_026816074.1 or WP_026817119.1 or WP_026817155.1.
- Cardiolipin (tetraoctadec-11-enoyl, n-C18:1) + H2O → H+ + 1,2-dioctadec-11-enoyl-sn-glycerol 3-phosphate + Phosphatidylglycerol (dioctadec-11-enoyl, n-C18:1) in the periplasm. Cardiolipin hydrolase (periplasm, n-C18:1), no gene assigned.
- H2O + 1,2-dioctadec-11-enoyl-sn-glycerol 3-phosphate → 1-octadec-11-enoyl-sn-glycerol 3-phosphate + H+ + Octadecenoate (n-C18:1) in the periplasm. Phospholipase A2 (phosphatidate, n-C18:1) (periplasm), no gene assigned.
- 1-octadec-11-enoyl-sn-glycerol 3-phosphate + H2O → Glycerol 3-phosphate + H+ + Octadecenoate (n-C18:1) in the periplasm. Lysophospholipase L1 (2-acylglycerophosphotidate, n-C18:1) (periplasm), encoded by WP_081683231.1.
- H2O + Phosphatidylglycerophosphate (ditetradecanoyl, n-C14:0) → Phosphatidylglycerol (ditetradecanoyl, n-C14:0) + Phosphate in the periplasm. Phosphatidylglycerol phosphate phosphatase (periplasm, n-C14:0), encoded by WP_051239560.1.
- H2O + Phosphatidylglycerophosphate (ditetradec-7-enoyl, n-C14:1) → Phosphatidylglycerol (ditetradec-7-enoyl, n-C14:1) + Phosphate in the periplasm. Phosphatidylglycerol phosphate phosphatase (periplasm, n-C14:1), encoded by WP_051239560.1.
- H2O + Phosphatidylglycerophosphate (dihexadecanoyl, n-C16:0) → Phosphatidylglycerol (dihexadecanoyl, n-C16:0) + Phosphate in the periplasm. Phosphatidylglycerol phosphate phosphatase (periplasm, n-C16:0) (EC 3.1.3.27), encoded by WP_051239560.1.
- H2O + Phosphatidylglycerophosphate (dihexadec-9-enoyl, n-C16:1) → Phosphatidylglycerol (dihexadec-9-enoyl, n-C16:1) + Phosphate in the periplasm. Phosphatidylglycerol phosphate phosphatase (periplasm, n-C16:1) (EC 3.1.3.27), encoded by WP_051239560.1.
- H2O + Phosphatidylglycerophosphate (dioctadecanoyl, n-C18:0) → Phosphatidylglycerol (dioctadecanoyl, n-C18:0) + Phosphate in the periplasm. Phosphatidylglycerol phosphate phosphatase (periplasm, n-C18:0) (EC 3.1.3.27), encoded by WP_051239560.1.
- H2O + Phosphatidylglycerophosphate (dioctadec-11-enoyl, n-C18:1) → Phosphatidylglycerol (dioctadec-11-enoyl, n-C18:1) + Phosphate in the periplasm. Phosphatidylglycerol phosphate phosphatase (periplasm, n-C18:1) (EC 3.1.3.27), encoded by WP_051239560.1.
- H2O + Phosphatidylethanolamine (ditetradec-7-enoyl, n-C14:1) → 2-Acyl-sn-glycero-3-phosphoethanolamine (n-C14:1) + H+ + Tetradecenoate (n-C14:1) in the periplasm. Phospholipase A1 (phosphatidylethanolamine, n-C14:1) (periplasm), no gene assigned.
- H2O + Phosphatidylethanolamine (didodecanoyl, n-C12:0) → 1-Acyl-sn-glycero-3-phosphoethanolamine (n-C12:0) + Dodecanoate (n-C12:0) + H+ in the periplasm. Phospholipase A2 (phosphatidylethanolamine, n-C12:0) (periplasm), no gene assigned.
- 1-Acyl-sn-glycero-3-phosphoethanolamine (n-C12:0) + H2O → Dodecanoate (n-C12:0) + Sn-Glycero-3-phosphoethanolamine + H+ in the periplasm. Lysophospholipase L1 (2-acylglycerophosphoethanolamine, n-C12:0) (periplasm), encoded by WP_081683231.1.
- H2O + Phosphatidylethanolamine (ditetradecanoyl, n-C14:0) → 1-Acyl-sn-glycero-3-phosphoethanolamine (n-C14:0) + H+ + Tetradecanoate (n-C14:0) in the periplasm. Phospholipase A2 (phosphatidylethanolamine, n-C14:0) (periplasm), no gene assigned.
- 1-Acyl-sn-glycero-3-phosphoethanolamine (n-C14:0) + H2O → Sn-Glycero-3-phosphoethanolamine + H+ + Tetradecanoate (n-C14:0) in the periplasm. Lysophospholipase L1 (2-acylglycerophosphoethanolamine, n-C14:0) (periplasm), encoded by WP_081683231.1.
- H2O + Phosphatidylethanolamine (ditetradec-7-enoyl, n-C14:1) → 1-Acyl-sn-glycero-3-phosphoethanolamine (n-C14:1) + H+ + Tetradecenoate (n-C14:1) in the periplasm. Phospholipase A2 (phosphatidylethanolamine, n-C14:1) (periplasm), no gene assigned.
- 1-Acyl-sn-glycero-3-phosphoethanolamine (n-C14:1) + H2O → Sn-Glycero-3-phosphoethanolamine + H+ + Tetradecenoate (n-C14:1) in the periplasm. Lysophospholipase L1 (2-acylglycerophosphoethanolamine, n-C14:1) (periplasm), encoded by WP_081683231.1.
- H2O + Phosphatidylethanolamine (dihexadecanoyl, n-C16:0) → 1-Acyl-sn-glycero-3-phosphoethanolamine (n-C16:0) + H+ + Hexadecanoate (n-C16:0) in the periplasm. Phospholipase A2 (phosphatidylethanolamine, n-C16:0) (periplasm), no gene assigned.
- 1-Acyl-sn-glycero-3-phosphoethanolamine (n-C16:0) + H2O → Sn-Glycero-3-phosphoethanolamine + H+ + Hexadecanoate (n-C16:0) in the periplasm. Lysophospholipase L1 (2-acylglycerophosphoethanolamine, n-C16:0) (periplasm), encoded by WP_081683231.1.
- H2O + Phosphatidylethanolamine (dioctadecanoyl, n-C18:0) → 1-Acyl-sn-glycero-3-phosphoethanolamine (n-C18:0) + H+ + Octadecanoate (n-C18:0) in the periplasm. Phospholipase A2 (phosphatidylethanolamine, n-C18:0) (periplasm), no gene assigned.
- 1-Acyl-sn-glycero-3-phosphoethanolamine (n-C18:0) + H2O → Sn-Glycero-3-phosphoethanolamine + H+ + Octadecanoate (n-C18:0) in the periplasm. Lysophospholipase L1 (2-acylglycerophosphoethanolamine, n-C18:0) (periplasm), encoded by WP_081683231.1.

Genes: WP_026817394.1, WP_026816874.1, WP_081683230.1, WP_026817003.1, WP_051239759.1, WP_026816074.1, WP_026817119.1, WP_026817155.1, WP_026817613.1, WP_026815676.1, WP_026816876.1, WP_051240032.1, WP_026817191.1, WP_043798369.1, WP_081683231.1, WP_051239560.1, WP_026816597.1, WP_043798438.1, WP_026815720.1, WP_043797423.1

Subsystem: Glycerophospholipid metabolism